A KEGG organism pathway
Organism: Nocardioides panacis (Prokaryotes > Bacteria > Actinomycetota > Nocardioides)
Projected from a reference pathway through KEGG orthologs, so not all of it need apply to this organism.

Genes
* arc (KRR39_08520): proteasome ATPase [K13527]
* prcA (KRR39_08555): proteasome subunit alpha [K03432; EC 3.4.25.1]
* prcB (KRR39_08550): proteasome subunit beta [K03433; EC 3.4.25.1]

This pathway is Proteasome - Nocardioides panacis.
KEGG pathway nps03050
Class: Genetic Information Processing > Folding, sorting and degradation

The proteasome is a protein-destroying apparatus involved in many essential cellular functions, such as regulation of cell cycle, cell differentiation, signal transduction pathways, antigen processing for appropriate immune responses, stress signaling, inflammatory responses, and apoptosis. It is capable of degrading a variety of cellular proteins in a rapid and timely fashion and most substrate proteins are modified by ubiquitin before their degradation by the proteasome. The proteasome is a large protein complex consisting of a proteolytic core called the 20S particle and ancillary factors that regulate its activity in various ways. The most common form is the 26S proteasome containing one 20S core particle and two 19S regulatory particles that enable the proteasome to degrade ubiquitinated proteins by an ATP-dependent mechanism. Another form is the immunoproteasome containing two 11S regulatory particles, PA28 alpha and PA28 beta, which are induced by interferon gamma under the conditions of intensified immune response. Other regulatory particles include PA28 gamma and PA200. Although PA28 gamma also belongs to a family of activators of the 20S proteasome, it is localized within the nucleus and forms a homoheptamer. PA28 gamma has been implicated in the regulation of cell cycle progression and apoptosis. PA200 has been identified as a large nuclear protein that stimulates proteasomal hydrolysis of peptides.
